LPS core biosynthesis in Cyclobacterium amurskyense

Class: Bacterial outer membrane biogenesis. Proteins placed by automatic annotation (unreviewed entries).

Member: lipid IVA 3-deoxy-D-manno-octulosonic acid transferase (EC 2.4.99.12). Genes: CA2015_1790 (A0A0H4PEI3)
  lipid IVA (E. coli) + CMP-3-deoxy-beta-D-manno-octulosonate = alpha-Kdo-(2->6)-lipid IVA (E. coli) + CMP + H(+) [RHEA:28066]
